Fatty acid biosynthesis in Moellerella wisconsensis ATCC 35017

Class: Lipid metabolism. Proteins placed by automatic annotation (unreviewed entries).

Member: enoyl-[acyl-carrier-protein] reductase (NADH) (EC 1.3.1.9). Genes: M992_2140 (A0A0N0Z863)
  a 2,3-saturated acyl-[ACP] + NAD(+) = a (2E)-enoyl-[ACP] + NADH + H(+) [RHEA:10240]
Member: beta-ketoacyl-[acyl-carrier-protein] synthase III (EC 2.3.1.180). Genes: fabH (M992_1721, A0A0N0Z9H6)
  malonyl-[ACP] + acetyl-CoA + H(+) = 3-oxobutanoyl-[ACP] + CO2 + CoA [RHEA:12080]
Member: 3-hydroxyacyl-[acyl-carrier-protein] dehydratase (EC 4.2.1.59); trans-2-decenoyl-[acyl-carrier-protein] isomerase (EC 5.3.3.14). Genes: fabA (M992_2426, A0A0N0I957)
  a (3R)-hydroxyacyl-[ACP] = a (2E)-enoyl-[ACP] + H2O [RHEA:13097]
  (3R)-hydroxydecanoyl-[ACP] = (2E)-decenoyl-[ACP] + H2O [RHEA:41860]
  (2E)-decenoyl-[ACP] = (3Z)-decenoyl-[ACP] [RHEA:23568]
Member: 3-oxoacyl-[acyl-carrier-protein] reductase (EC 1.1.1.100). Genes: M992_1723 (A0A0N0Z7H1)
  a (3R)-hydroxyacyl-[ACP] + NADP(+) = a 3-oxoacyl-[ACP] + NADPH + H(+) [RHEA:17397]
Member: beta-ketoacyl-[acyl-carrier-protein] synthase I (EC 2.3.1.41). Genes: M992_1591 (A0A0N0Z848)
  a fatty acyl-[ACP] + malonyl-[ACP] + H(+) = a 3-oxoacyl-[ACP] + holo-[ACP] + CO2 [RHEA:22836]
  (3Z)-decenoyl-[ACP] + malonyl-[ACP] + H(+) = 3-oxo-(5Z)-dodecenoyl-[ACP] + holo-[ACP] + CO2 [RHEA:54940]
Member: beta-ketoacyl-[acyl-carrier-protein] synthase I (EC 2.3.1.41); beta-ketoacyl-[acyl-carrier-protein] synthase II (EC 2.3.1.179). Genes: M992_1725 (A0A0N0IAB2)
  a fatty acyl-[ACP] + malonyl-[ACP] + H(+) = a 3-oxoacyl-[ACP] + holo-[ACP] + CO2 [RHEA:22836]
  (9Z)-hexadecenoyl-[ACP] + malonyl-[ACP] + H(+) = 3-oxo-(11Z)-octadecenoyl-[ACP] + holo-[ACP] + CO2 [RHEA:55040]
Member: [acyl-carrier-protein] S-malonyltransferase (EC 2.3.1.39). Genes: M992_1722 (A0A0N1KI15)
  holo-[ACP] + malonyl-CoA = malonyl-[ACP] + CoA [RHEA:41792]
Other members. Genes: acpP (M992_1724, A0A0N0IA29), M992_0199 (A0A0N0ZCH4)
